# Naphthalene degradation - Mycolicibacterium litorale
KEGG pathway mll00626
Organism: Mycolicibacterium litorale (Prokaryotes > Bacteria > Actinomycetota > Mycolicibacterium)
Genes are placed on KEGG's reference pathway by orthology. The organism may not use every step.
Only part of this genome's gene assignments is listed here.
Class: Metabolism > Xenobiotics biodegradation and metabolism

Reactions
  1-Hydroxymethylnaphthalene => 1-Naphthaldehyde. 1-Hydroxymethylnaphthalene + NAD+ <=> 1-Naphthaldehyde + NADH + H+ (R06917, EC 1.1.1.1). Catalysed by S-(hydroxymethyl)glutathione dehydrogenase / alcohol dehydrogenase: B1R94_24615; acetaldehyde dehydrogenase / alcohol dehydrogenase: B1R94_02620; alcohol dehydrogenase, propanol-preferring: B1R94_13730, B1R94_19835.
  (2-Naphthyl)methanol => 2-Naphthaldehyde. (2-Naphthyl)methanol + NAD+ <=> 2-Naphthaldehyde + NADH + H+ (R06927, EC 1.1.1.1). Catalysed by S-(hydroxymethyl)glutathione dehydrogenase / alcohol dehydrogenase: B1R94_24615; acetaldehyde dehydrogenase / alcohol dehydrogenase: B1R94_02620; alcohol dehydrogenase, propanol-preferring: B1R94_13730, B1R94_19835.
